L-threonine biosynthesis in Pseudarthrobacter phenanthrenivorans Sphe3

Class: Amino-acid biosynthesis. Proteins placed by automatic annotation (unreviewed entries).

Sub-pathway: L-threonine from L-aspartate
Step 1 of 5: aspartate kinase (EC 2.7.2.4). Genes: Asphe3_05760 (F0MAW1)
  L-aspartate + ATP = 4-phospho-L-aspartate + ADP [RHEA:23776]
Step 2 of 5: aspartate-semialdehyde dehydrogenase (EC 1.2.1.11). Genes: Asphe3_28660 (F0MAP8)
  L-aspartate 4-semialdehyde + phosphate + NADP(+) = 4-phospho-L-aspartate + NADPH + H(+) [RHEA:24284]
Step 3 of 5: homoserine dehydrogenase (EC 1.1.1.3). Genes: Asphe3_24860 (F0M6M9)
  L-homoserine + NAD(+) = L-aspartate 4-semialdehyde + NADH + H(+) [RHEA:15757]
  L-homoserine + NADP(+) = L-aspartate 4-semialdehyde + NADPH + H(+) [RHEA:15761]
Step 4 of 5: homoserine kinase (EC 2.7.1.39). Genes: thrB (Asphe3_24840, F0M6M7)
  L-homoserine + ATP = O-phospho-L-homoserine + ADP + H(+) [RHEA:13985]
Step 5 of 5: threonine synthase (EC 4.2.3.1). Genes: Asphe3_24850 (F0M6M8)
  O-phospho-L-homoserine + H2O = L-threonine + phosphate [RHEA:10840]
